A KEGG organism pathway
Organism: Thamnophis sirtalis (common garter snake) (Eukaryotes > Animals > Reptiles > Squamata)
Projected from a reference pathway through KEGG orthologs, so not all of it need apply to this organism.
Only part of this genome's gene assignments is listed here.

Reaction sequence 1
1) L-Glutamate => gamma-L-Glutamyl-L-cysteine. ATP + L-Glutamate + L-Cysteine <=> ADP + Orthophosphate + gamma-L-Glutamyl-L-cysteine (R00894, EC 6.3.2.2). Catalysed by glutamate---cysteine ligase catalytic subunit: GCLC (106552130); glutamate---cysteine ligase regulatory subunit: GCLM (106554190).
2) gamma-L-Glutamyl-L-cysteine => Glutathione. ATP + gamma-L-Glutamyl-L-cysteine + Glycine <=> ADP + Orthophosphate + Glutathione (R00497, EC 6.3.2.3). Catalysed by glutathione synthase: GSS (106554618).

Further reactions
- gamma-L-Glutamyl-L-cysteine => L-Cysteine + 5-Oxoproline. gamma-L-Glutamyl-L-cysteine <=> 5-Oxoproline + L-Cysteine (R02743, EC 4.3.2.9). Catalysed by gamma-glutamylcyclotransferase: GGCT (106545488).
- 5-Oxoproline => L-Glutamate. ATP + 5-Oxoproline + 2 H2O <=> ADP + Orthophosphate + L-Glutamate (R00251, EC 3.5.2.9). Catalysed by 5-oxoprolinase (ATP-hydrolysing): OPLAH (106550250).
- NADPH + Glutathione disulfide => NADP+ + Glutathione. 2 Glutathione + NADP+ <=> Glutathione disulfide + NADPH + H+ (R00115, EC 1.8.1.7). Catalysed by glutathione reductase (NADPH): GSR (106539818).
- Glutathione => Glutathione disulfide. Hydrogen peroxide + 2 Glutathione <=> Glutathione disulfide + 2 H2O (R00274, EC 1.11.1.9). Catalysed by glutathione peroxidase: GPX7 (106538069), GPX1 (106539134), GPX3 (106542929), GPX2 (106543525), GPX8 (106546144).
- Glutathione => Cys-Gly + L-Glutamate. Glutathione + H2O <=> Cys-Gly + L-Glutamate (R00494, EC 3.4.19.13). Catalysed by gamma-glutamyltranspeptidase / glutathione hydrolase: GGT7 (106538625); gamma-glutamyltranspeptidase / glutathione hydrolase / leukotriene-C4 hydrolase: GGT5 (106551286), GGT1 (106551288).
- Cys-Gly => Glycine + L-Cysteine. Cys-Gly + H2O <=> L-Cysteine + Glycine (R00899, EC 3.4.11.1, 3.4.11.2). Catalysed by aminopeptidase N: ANPEP (106539094); cytosol aminopeptidase: LAP3 (106556378).
- Glutathione + L-Amino acid => (5-L-Glutamyl)-L-amino acid + Cys-Gly. Glutathione + L-Amino acid <=> Cys-Gly + (5-L-Glutamyl)-L-amino acid (R01262, EC 2.3.2.2). Catalysed by gamma-glutamyltranspeptidase / glutathione hydrolase: GGT7; gamma-glutamyltranspeptidase / glutathione hydrolase / leukotriene-C4 hydrolase: GGT5, GGT1.
- (5-L-Glutamyl)-L-amino acid <=> 5-Oxoproline + L-Amino acid (R03749, EC 4.3.2.9). Catalysed by gamma-glutamylcyclotransferase: GGCT.
- Glutathione => Glutathione disulfide. Insulin + 2 Glutathione <=> Reduced insulin + Glutathione disulfide (R02824, EC 1.8.4.2). Catalysed by protein-disulfide reductase (glutathione): TXNDC12 (106552050).
- Glutathione => Glutathione disulfide. Lipid hydroperoxide + 2 Glutathione <=> Lipid + Glutathione disulfide + 2 H2O (R03167, EC 1.11.1.12). Catalysed by phospholipid-hydroperoxide glutathione peroxidase: GPX4 (106550757).
- RX + Glutathione => R-S-Glutathione. RX + Glutathione <=> Halide + R-S-Glutathione (R03522, EC 2.5.1.18). Catalysed by glutathione S-transferase: MGST3 (106543427), 106543498, 106543499, 106545397, 106545435, 106545437, 106547402, 106547403, 106549260, 106549267, 106550387, MGST1 (106550677); glutathione S-transferase P: GSTP1 (106546456); glutathione transferase: LANCL1 (106553285).
- R-S-Glutathione => R-S-Cysteinylglycine + L-Glutamate. R-S-Glutathione + H2O <=> R-S-Cysteinylglycine + L-Glutamate (R03916, EC 2.3.2.2). Catalysed by gamma-glutamyltranspeptidase / glutathione hydrolase: GGT7; gamma-glutamyltranspeptidase / glutathione hydrolase / leukotriene-C4 hydrolase: GGT5, GGT1.
- R-S-Cysteinylglycine => S-Substituted L-cysteine + Glycine. R-S-Cysteinylglycine + H2O <=> S-Substituted L-cysteine + Glycine (R04951, EC 3.4.11.1, 3.4.11.2). Catalysed by aminopeptidase N: ANPEP; cytosol aminopeptidase: LAP3.
- Glutathione => Glutathione disulfide. Protein dithiol + Glutathione disulfide <=> Protein disulfide + 2 Glutathione (R03915, EC 1.8.4.2). Catalysed by protein-disulfide reductase (glutathione): TXNDC12.
- Glutathione <=> Cys-Gly + 5-Oxoproline (R11861, EC 4.3.2.7). Catalysed by glutathione-specific gamma-glutamylcyclotransferase: CHAC1 (106542337), CHAC2 (106542589).
- Glutathione => Glutathione disulfide. 2 Glutathione + ROOH <=> Glutathione disulfide + H2O + ROH (R12578, EC 1.11.1.27). Catalysed by peroxiredoxin 6: PRDX6 (106537917).
- Spermidine => Spermine. S-Adenosylmethioninamine + Spermidine <=> 5'-Methylthioadenosine + Spermine (R02869, EC 2.5.1.22). Catalysed by spermine synthase: SMS (106553354).
- Tryparedoxin => Tryparedoxin disulfide. 2'-Deoxyribonucleoside diphosphate + Tryparedoxin disulfide + H2O <=> Ribonucleoside diphosphate + Tryparedoxin (R08363, EC 1.17.4.1). Catalysed by ribonucleoside-diphosphate reductase subunit M1: RRM1 (106556770); ribonucleoside-diphosphate reductase subunit M2: RRM2B (106550808).
- Trypanothione => Trypanothione disulfide. 2'-Deoxyribonucleoside diphosphate + Trypanothione disulfide + H2O <=> Ribonucleoside diphosphate + Trypanothione (R08364, EC 1.17.4.1). Catalysed by ribonucleoside-diphosphate reductase subunit M1: RRM1; ribonucleoside-diphosphate reductase subunit M2: RRM2B.
- NADP+ => NADPH. Isocitrate + NADP+ <=> 2-Oxoglutarate + CO2 + NADPH + H+ (R00267, EC 1.1.1.42). Catalysed by isocitrate dehydrogenase: IDH2 (106539096).
- NADP+ => NADPH. 6-Phospho-D-gluconate + NADP+ <=> D-Ribulose 5-phosphate + CO2 + NADPH + H+ (R01528, EC 1.1.1.44). Catalysed by 6-phosphogluconate dehydrogenase: PGD (106553110).
- L-Ornithine => Putrescine. L-Ornithine <=> Putrescine + CO2 (R00670, EC 4.1.1.17). Catalysed by ornithine decarboxylase: ODC1 (106556398).
- Putrescine => Spermidine. S-Adenosylmethioninamine + Putrescine <=> 5'-Methylthioadenosine + Spermidine (R01920, EC 2.5.1.16). Catalysed by spermidine synthase: SRM (106548090).
- Cadaverine => Aminopropylcadaverine. S-Adenosylmethioninamine + Cadaverine <=> 5'-Methylthioadenosine + Aminopropylcadaverine (R08359, EC 2.5.1.16). Catalysed by spermidine synthase: SRM.

This pathway is Glutathione metabolism - Thamnophis sirtalis (common garter snake).
KEGG pathway tsr00480
Class: Metabolism > Metabolism of other amino acids

Modules complete in this genome
- Glutathione biosynthesis, glutamate => glutathione (M00118)
